CDP-diacylglycerol biosynthesis II

Organism: Arabidopsis thaliana Ler
Source: LerCyc enzyme list, placed on PMN pathways by enzyme name (computationally predicted pathway/genome database)

Reaction steps:
1. glycerone phosphate + NAD(P)H + H+ => sn-glycerol 3-phosphate + NAD(P)+ (EC 1.1.1.94; GLYC3PDEHYDROGBIOSYN-RXN)
   no enzyme is linked to this step in the database
2. an acyl-[acyl-carrier protein] + sn-glycerol 3-phosphate => a 2-lysophosphatidate + a soluble [acyl-carrier protein] (EC 2.3.1.15; RXN-10462)
   enzyme: acyl-acp:sn-glycerol-3-phosphate 1-O-acyltransferase, encoded by GENE-AXX17_AT4G00530, GENE-AXX17_AT5G05590, GENE-AXX17_AT1G01530, GENE-AXX17_AT1G06150, GENE-AXX17_AT4G02430, GENE-AXX17_AT2G34960, GENE-AXX17_AT3G11210, GENE-AXX17_AT1G00680, GENE-AXX17_AT5G60080, GENE-AXX17_AT1G32940, GENE-AXX17_AT3G11340
3. a 2-lysophosphatidate + an acyl-[acyl-carrier protein] => a phosphatidate + a soluble [acyl-carrier protein] (EC 2.3.1.51; 1-ACYLGLYCEROL-3-P-ACYLTRANSFER-RXN)
   no enzyme is linked to this step in the database
4. CTP + a phosphatidate + H+ => a CDP-diacylglycerol + diphosphate (EC 2.7.7.41; CDPDIGLYSYN-RXN)
   enzyme: CTP:phosphatidate cytidyltransferase, encoded by GENE-AXX17_AT4G25970, GENE-AXX17_AT3G41620, GENE-AXX17_AT2G42720, GENE-AXX17_AT1G55730, GENE-AXX17_AT3G55010, GENE-AXX17_AT4G30920

Genes (17): GENE-AXX17_AT4G00530, GENE-AXX17_AT5G05590, GENE-AXX17_AT1G01530, GENE-AXX17_AT1G06150, GENE-AXX17_AT4G02430, GENE-AXX17_AT2G34960, GENE-AXX17_AT3G11210, GENE-AXX17_AT1G00680, GENE-AXX17_AT5G60080, GENE-AXX17_AT1G32940, GENE-AXX17_AT3G11340, GENE-AXX17_AT4G25970, GENE-AXX17_AT3G41620, GENE-AXX17_AT2G42720, GENE-AXX17_AT1G55730, GENE-AXX17_AT3G55010, GENE-AXX17_AT4G30920

Identifier: PWY0-1319
Pathway class: CDP-diacylglycerol Biosynthesis
Part of: phosphatidylglycerol biosynthesis I (plastidic)
Linked pathways: glycerone phosphate -> glycolysis I (from glucose 6-phosphate); a CDP-diacylglycerol -> cardiolipin biosynthesis I -> phosphatidylserine and phosphatidylethanolamine biosynthesis I
Evidence in the reference record: experimental

Summary (from the reference record of this pathway):
This pathway occurs in the plastid. It supplies CDP-diacylglycerol for phosphatidylglycerol biosynthesis. Plastid envelop and thylakoid membranes are predominated by glycolipids. Phosphatidylglycerol is the the only phospholipid found in chloroplast thylakoids, and is critical for the structural and functional integrity of the thylakoid membranes. Note that this pathway is different from CDP-diacylglycerol biosynthesis I. For the two acyl transfer reactions, the acyl donors are acyl-ACP, not acyl-CoA. In this pathway, phosphatidylglycerol is assembled de novo from the newly synthesized fatty acids (acyl-ACPs) within the plastid. It is also referred as the prokaryotic pathway. In Arabidopsis, this pathway accounts for about 85% of phosphatidylglycerol in the plastid.
